L-methionine biosynthesis via de novo pathway in Flavobacterium frigoris

Class: Amino-acid biosynthesis. Proteins placed by automatic annotation (unreviewed entries).

Sub-pathway: L-homocysteine from O-succinyl-L-homoserine
Step 1 of 1. Genes: metZ (SAMN05444355_101604, A0A1H9DZ91)
  O-succinyl-L-homoserine + hydrogen sulfide = L-homocysteine + succinate [RHEA:27826]

Sub-pathway: L-homoserine from L-aspartate
Step 1 of 3: aspartate kinase (EC 2.7.2.4). Genes: SAMN05444355_102507 (A0A1H9GI13)
  L-aspartate + ATP = 4-phospho-L-aspartate + ADP [RHEA:23776]
Step 1 of 3: aspartate kinase (EC 2.7.2.4); homoserine dehydrogenase (EC 1.1.1.3). Genes: SAMN05444355_101602 (A0A1H9DWV3), SAMN05444355_103215 (A0A1H9HQG0)
  L-aspartate + ATP = 4-phospho-L-aspartate + ADP [RHEA:23776]
  L-homoserine + NAD(+) = L-aspartate 4-semialdehyde + NADH + H(+) [RHEA:15757]
  L-homoserine + NADP(+) = L-aspartate 4-semialdehyde + NADPH + H(+) [RHEA:15761]
Step 2 of 3: aspartate-semialdehyde dehydrogenase (EC 1.2.1.11). Genes: asd (SAMN05444355_11146, A0A1H9NQK7)
  L-aspartate 4-semialdehyde + phosphate + NADP(+) = 4-phospho-L-aspartate + NADPH + H(+) [RHEA:24284]

Sub-pathway: L-methionine from L-homocysteine (MetH route)
Step 1 of 1: methionine synthase (EC 2.1.1.13). Genes: SAMN05444355_101619 (A0A1H9DYW9)
  (6S)-5-methyl-5,6,7,8-tetrahydrofolate + L-homocysteine = (6S)-5,6,7,8-tetrahydrofolate + L-methionine [RHEA:11172]
